Organism: Collimonas arenae. Proteins placed by automatic annotation (unreviewed entries).

Sub-pathway: UDP-alpha-D-glucuronate from UDP-alpha-D-glucose
Step 1 of 1: UDP-glucose 6-dehydrogenase (EC 1.1.1.22). Genes: LT85_4290 (A0A0A1FFC7), CAter282_3809 (A0A127PW39)
  UDP-alpha-D-glucose + 2 NAD(+) + H2O = UDP-alpha-D-glucuronate + 2 NADH + 3 H(+) [RHEA:23596]

Pathway: UDP-alpha-D-glucuronate biosynthesis (nucleotide-sugar biosynthesis) in Collimonas arenae.
